Organism: Oryza sativa Kitaake
Source: MapMan bin assignment (PLAZA 5.0)

Genes assigned to this bin (2):
- OsKitaake02g345100
- OsKitaake01g166500

MapMan bin: Nutrient uptake > nitrogen assimilation > nitrate assimilation > nitrite reductase
Identifier: 25.1.3.2
Parent bin: Nutrient uptake > nitrogen assimilation > nitrate assimilation
